Coenzyme metabolism > chlorophyll metabolism > chlorophyll catabolism > chlorophyll dephytylase (CLD)
Zea mays, MapMan bin assignment (PLAZA 5.0)

Identifier: 7.13.2.2
Parent bin: Coenzyme metabolism > chlorophyll metabolism > chlorophyll catabolism

Genes assigned to this bin (1):
- LOC100281307 (uncharacterized LOC100281307)
